Organism: Arabidopsis thaliana
Source: MapMan bin assignment (Mercator4 X4, Ensembl Plants 39)

Inositol synthase (2):
AtIPCS3 AtIPCS2

Mannosyltransferase (1):
EPC1

N-acetylglucosamine transferase (1):
AT5G04500

MapMan bin: Lipid metabolism > sphingolipid metabolism > glycosylinositol phosphorylceramide (GIPC) biosynthesis
Identifier: 5.4.16
Parent bin: Lipid metabolism > sphingolipid metabolism
Child terms with annotated genes: Lipid metabolism > sphingolipid metabolism > glycosylinositol phosphorylceramide (GIPC) biosynthesis > inositol phosphorylceramide synthase (IPCS) (2); Lipid metabolism > sphingolipid metabolism > glycosylinositol phosphorylceramide (GIPC) biosynthesis > GIPC mannosyltransferase (GMT1) (1); Lipid metabolism > sphingolipid metabolism > glycosylinositol phosphorylceramide (GIPC) biosynthesis > GIPC N-acetylglucosamine transferase (GINT1) (1)
